Organism: Aliiglaciecola lipolytica E3. Proteins placed by automatic annotation (unreviewed entries).

Sub-pathway: phenylpyruvate from prephenate
Step 1 of 1: prephenate dehydratase (EC 4.2.1.51). Genes: pheA2 (GLIP_1816, K6YT18)
  prephenate + H(+) = 3-phenylpyruvate + CO2 + H2O [RHEA:21648]
Step 1 of 1: prephenate dehydratase (EC 4.2.1.51); chorismate mutase (EC 5.4.99.5). Genes: pheA (GLIP_2656, K6XUD6)
  prephenate + H(+) = 3-phenylpyruvate + CO2 + H2O [RHEA:21648]
  chorismate = prephenate [RHEA:13897]

Pathway: L-phenylalanine biosynthesis (amino-acid biosynthesis) in Aliiglaciecola lipolytica E3.
